Organism: Ceratophyllum demersum
Source: MapMan bin assignment (PLAZA 5.0)

Genes assigned to this bin (2):
- CDE02G0355
- CDE05G0202

MapMan bin: Protein biosynthesis > organelle machinery > plastidial ribosome > small ribosomal subunit proteome > component psRPS5
Identifier: 17.7.2.2.5
Parent bin: Protein biosynthesis > organelle machinery > plastidial ribosome > small ribosomal subunit proteome
